Pathway: Terpenoid backbone biosynthesis - Pseudarthrobacter defluvii
KEGG pathway pdel00900
Organism: Pseudarthrobacter defluvii (Prokaryotes > Bacteria > Actinomycetota > Pseudarthrobacter)
Derived from the reference map by orthology, which does not show that the pathway is active here.
Class: Metabolism > Metabolism of terpenoids and polyketides

Terpenoids, also known as isoprenoids, are a large class of natural products consisting of isoprene (C5) units. There are two biosynthetic pathways, the mevalonate pathway and the non-mevalonate pathway or the MEP/DOXP pathway, for the terpenoid building blocks: isopentenyl diphosphate (IPP) and dimethylallyl diphosphate (DMAPP). The action of prenyltransferases then generates higher-order building blocks: geranyl diphosphate (GPP), farsenyl diphosphate (FPP), and geranylgeranyl diphosphate (GGPP), which are the precursors of monoterpenoids (C10), sesquiterpenoids (C15), and diterpenoids (C20), respectively. Condensation of these building blocks gives rise to the precursors of sterols (C30) and carotenoids (C40). The MEP/DOXP pathway is absent in higher animals and fungi, but in green plants the MEP/DOXP and mevalonate pathways co-exist in separate cellular compartments. The MEP/DOXP pathway, operating in the plastids, is responsible for the formation of essential oil monoterpenes and linalyl acetate, some sesquiterpenes, diterpenes, and carotenoids and phytol. The mevalonate pathway, operating in the cytosol, gives rise to triterpenes, sterols, and most sesquiterpenes.

C5 isoprenoid biosynthesis, non-mevalonate pathway (module M00096, complete in this genome):
1) D-Glyceraldehyde 3-phosphate + Pyruvate <=> 1-Deoxy-D-xylulose 5-phosphate. Pyruvate + D-Glyceraldehyde 3-phosphate <=> 1-Deoxy-D-xylulose 5-phosphate + CO2 (R05636, EC 2.2.1.7). Catalysed by 1-deoxy-D-xylulose-5-phosphate synthase: JCQ34_07930.
2) 1-Deoxy-D-xylulose 5-phosphate => 2-C-Methyl-D-erythritol 4-phosphate. 2-C-Methyl-D-erythritol 4-phosphate + NADP+ <=> 1-Deoxy-D-xylulose 5-phosphate + NADPH + H+ (R05688, EC 1.1.1.267). Catalysed by 1-deoxy-D-xylulose-5-phosphate reductoisomerase: JCQ34_06735.
3) 2-C-Methyl-D-erythritol 4-phosphate => 4-(Cytidine 5'-diphospho)-2-C-methyl-D-erythritol. 2-C-Methyl-D-erythritol 4-phosphate + CTP <=> 4-(Cytidine 5'-diphospho)-2-C-methyl-D-erythritol + Diphosphate (R05633, EC 2.7.7.60). Catalysed by 2-C-methyl-D-erythritol 4-phosphate cytidylyltransferase: ispD (JCQ34_03475).
4) 4-(Cytidine 5'-diphospho)-2-C-methyl-D-erythritol => 2-Phospho-4-(cytidine 5'-diphospho)-2-C-methyl-D-erythritol. 4-(Cytidine 5'-diphospho)-2-C-methyl-D-erythritol + ATP <=> 2-Phospho-4-(cytidine 5'-diphospho)-2-C-methyl-D-erythritol + ADP (R05634, EC 2.7.1.148). Catalysed by 4-diphosphocytidyl-2-C-methyl-D-erythritol kinase: JCQ34_06000.
5) 2-Phospho-4-(cytidine 5'-diphospho)-2-C-methyl-D-erythritol => 2-C-Methyl-D-erythritol 2,4-cyclodiphosphate. 2-Phospho-4-(cytidine 5'-diphospho)-2-C-methyl-D-erythritol <=> 2-C-Methyl-D-erythritol 2,4-cyclodiphosphate + CMP (R05637, EC 4.6.1.12). Catalysed by 2-C-methyl-D-erythritol 2,4-cyclodiphosphate synthase: JCQ34_03480.
6) 2-C-Methyl-D-erythritol 2,4-cyclodiphosphate => 1-Hydroxy-2-methyl-2-butenyl 4-diphosphate. 2-C-Methyl-D-erythritol 2,4-cyclodiphosphate + 2 Reduced ferredoxin <=> 1-Hydroxy-2-methyl-2-butenyl 4-diphosphate + H2O + 2 Oxidized ferredoxin (R08689, EC 1.17.7.1). Catalysed by (E)-4-hydroxy-3-methylbut-2-enyl-diphosphate synthase: ispG (JCQ34_06760). Alternatively: 1-Hydroxy-2-methyl-2-butenyl 4-diphosphate + H2O + Oxidized flavodoxin <=> 2-C-Methyl-D-erythritol 2,4-cyclodiphosphate + Reduced flavodoxin (R10859, EC 1.17.7.3). Catalysed by (E)-4-hydroxy-3-methylbut-2-enyl-diphosphate synthase: ispG.
7) 1-Hydroxy-2-methyl-2-butenyl 4-diphosphate => Isopentenyl diphosphate. 1-Hydroxy-2-methyl-2-butenyl 4-diphosphate + 2 Reduced ferredoxin + 2 H+ <=> Isopentenyl diphosphate + 2 Oxidized ferredoxin + H2O (R05884, EC 1.17.7.4). Catalysed by 4-hydroxy-3-methylbut-2-en-1-yl diphosphate reductase: JCQ34_12890.
8) Isopentenyl diphosphate <=> Dimethylallyl diphosphate (R01123, EC 5.3.3.2). Catalysed by isopentenyl-diphosphate Delta-isomerase: idi (JCQ34_14690).

C10-C20 isoprenoid biosynthesis, bacteria (module M00364, complete in this genome):
1) Dimethylallyl diphosphate + Isopentenyl diphosphate => Geranyl diphosphate. Dimethylallyl diphosphate + Isopentenyl diphosphate <=> Diphosphate + Geranyl diphosphate (R01658, EC 2.5.1.1). Catalysed by geranylgeranyl diphosphate synthase, type I: JCQ34_07515; geranylgeranyl diphosphate synthase, type II: JCQ34_14695.
2) Geranyl diphosphate + Isopentenyl diphosphate => trans,trans-Farnesyl diphosphate. Geranyl diphosphate + Isopentenyl diphosphate <=> Diphosphate + trans,trans-Farnesyl diphosphate (R02003, EC 2.5.1.10). Catalysed by geranylgeranyl diphosphate synthase, type I: JCQ34_07515; geranylgeranyl diphosphate synthase, type II: JCQ34_14695.
3) trans,trans-Farnesyl diphosphate + Isopentenyl diphosphate => Geranylgeranyl diphosphate. trans,trans-Farnesyl diphosphate + Isopentenyl diphosphate <=> Diphosphate + Geranylgeranyl diphosphate (R02061, EC 2.5.1.29). Catalysed by geranylgeranyl diphosphate synthase, type I: JCQ34_07515; geranylgeranyl diphosphate synthase, type II: JCQ34_14695.

Further reactions:
* Acetyl-CoA <=> Acetoacetyl-CoA. 2 Acetyl-CoA <=> CoA + Acetoacetyl-CoA (R00238, EC 2.3.1.9). Catalysed by acetyl-CoA C-acetyltransferase: JCQ34_01675, JCQ34_02405, JCQ34_09250, JCQ34_09430, JCQ34_13615.
* Geranyl diphosphate + Isopentenyl diphosphate => 2-cis,6-trans-Farnesyl diphosphate. Geranyl diphosphate + Isopentenyl diphosphate <=> 2-cis,6-trans-Farnesyl diphosphate + Diphosphate (R08528, EC 2.5.1.68). Catalysed by short-chain Z-isoprenyl diphosphate synthase: JCQ34_05800.
* 1-Hydroxy-2-methyl-2-butenyl 4-diphosphate => Dimethylallyl diphosphate. Dimethylallyl diphosphate + 2 Oxidized ferredoxin + H2O <=> 1-Hydroxy-2-methyl-2-butenyl 4-diphosphate + 2 Reduced ferredoxin + 2 H+ (R08210, EC 1.17.7.4). Catalysed by 4-hydroxy-3-methylbut-2-en-1-yl diphosphate reductase: JCQ34_12890.
* trans,trans-Farnesyl diphosphate => di-trans,poly-cis-Undecaprenyl diphosphate. trans,trans-Farnesyl diphosphate + 8 Isopentenyl diphosphate <=> di-trans,poly-cis-Undecaprenyl diphosphate + 8 Diphosphate (R06447, EC 2.5.1.31). Catalysed by undecaprenyl diphosphate synthase: JCQ34_09810.

Compounds on the reference map, across all species:
Pyruvate; Acetyl-CoA; D-Glyceraldehyde 3-phosphate; Isopentenyl diphosphate; Dimethylallyl diphosphate; Acetoacetyl-CoA; Geranyl diphosphate; Geranylgeranyl diphosphate; (S)-3-Hydroxy-3-methylglutaryl-CoA; (R)-Mevalonate; trans,trans-Farnesyl diphosphate; (R)-5-Phosphomevalonate; (2E,6E)-Farnesol; (R)-5-Diphosphomevalonate; all-trans-Hexaprenyl diphosphate; cis-1,4-Polyisoprene; 2-trans,6-trans-Farnesal; all-trans-Nonaprenyl diphosphate; all-trans-Octaprenyl diphosphate; all-trans-Heptaprenyl diphosphate; all-trans-Pentaprenyl diphosphate; Protein C-terminal S-farnesyl-L-cysteine; di-trans,poly-cis-Undecaprenyl diphosphate; Protein C-terminal S-farnesyl-L-cysteine methyl ester; Phytyl diphosphate; ditrans,polycis-Polyprenyl diphosphate; Polyprenol; 2-C-Methyl-D-erythritol 4-phosphate; 4-(Cytidine 5'-diphospho)-2-C-methyl-D-erythritol; 2-Phospho-4-(cytidine 5'-diphospho)-2-C-methyl-D-erythritol; 1-Deoxy-D-xylulose 5-phosphate; 2-C-Methyl-D-erythritol 2,4-cyclodiphosphate; 1-Hydroxy-2-methyl-2-butenyl 4-diphosphate; Isoprene; 2-cis,6-trans-Farnesyl diphosphate; all-trans-Decaprenyl diphosphate; trans,octacis-Decaprenyl diphosphate; Farnesylcysteine; 2-cis,6-cis-Farnesyl diphosphate; tritrans,heptacis-Undecaprenyl diphosphate; trans,polycis-Polyprenyl diphosphate; S-Farnesyl protein; trans,trans-Farnesyl phosphate; Isopentenyl phosphate; (R)-Mevalonate 3-phosphate; (R)-Mevalonate 3,5-bisphosphate; trans-Anhydromevalonate 5-phosphate

Modules complete in this genome:
* C10-C20 isoprenoid biosynthesis, bacteria (M00364)
* C10-C20 isoprenoid biosynthesis, archaea (M00365)
* C5 isoprenoid biosynthesis, non-mevalonate pathway (M00096)

Related pathways:
* Glycolysis / Gluconeogenesis; Ubiquinone and other terpenoid-quinone biosynthesis; Cysteine and methionine metabolism
